Folate metabolism in Dorea longicatena ERR1204063
Subsystem of AGORA2 Dorea longicatena ERR1204063, a genome-scale metabolic model of Dorea longicatena ERR1204063, version 2.01. It holds 20 reactions and 13 genes.

1. alkaline phosphatase (Dihydroneopterin), EC 3.1.3.1
   7,8-dihydroneopterin 3-triphosphate(4-) + 3 H2O → Dihydroneopterin + 2 H+ + 3 phosphate  (cytosol)
   Genes: ERR1204063.contigs.RAST.CDS.2888
   MetaNetX MNXR603

2. Meso-diaminopimelate D-dehydrogenase, EC 1.4.1.16
   meso-2,6-Diaminoheptanedioate + H2O + NADP+ ⇌ H+ + L-2-Amino-6-oxopimelate + NADPH + Ammonium  (cytosol)
   Genes: ERR1204063.contigs.RAST.CDS.1906
   MetaNetX MNXR93769

3. dihydropteroate synthase, EC 2.5.1.15
   2-Amino-4-hydroxy-6-hydroxymethyl-7,8-dihydropteridine + 4-Aminobenzoate → Dihydropteroate + H2O  (cytosol)
   Genes: ERR1204063.contigs.RAST.CDS.2887
   MetaNetX MNXR1587

4. dihydrofolate synthase, EC 6.3.2.12
   ATP + Dihydropteroate + L-glutamate → ADP + 7,8-Dihydrofolate + H+ + phosphate  (cytosol)
   Genes: (ERR1204063.contigs.RAST.CDS.2890 or ERR1204063.contigs.RAST.CDS.2726) and (ERR1204063.contigs.RAST.CDS.2726 or ERR1204063.contigs.RAST.CDS.2890)
   MetaNetX MNXR32670

5. dihydrofolate reductase, EC 1.5.1.3
   7,8-Dihydrofolate + NADP+ ⇌ Folate + NADPH  (cytosol)
   Genes: ERR1204063.contigs.RAST.CDS.551
   MetaNetX MNXR2269

6. Dihydrofolate Reductase, EC 1.5.1.3
   7,8-Dihydrofolate + H+ + NADPH ⇌ NADP+ + 5,6,7,8-Tetrahydrofolate  (cytosol)
   Genes: ERR1204063.contigs.RAST.CDS.551
   Rhea 15012; KEGG R00939; MetaNetX MNXR97401

7. TetrahydrofolateL-glutamate gamma-ligase (ADP-forming), EC 6.3.2.17
   ATP + L-glutamate + 5,6,7,8-Tetrahydrofolate → ADP + H+ + phosphate + Tetrahydrofolyl-[Glu](2)  (cytosol)
   Genes: (ERR1204063.contigs.RAST.CDS.2890 or ERR1204063.contigs.RAST.CDS.2726) and (ERR1204063.contigs.RAST.CDS.2890 or ERR1204063.contigs.RAST.CDS.2726)
   MetaNetX MNXR82872

8. Formate-Tetrahydrofolate Ligase, EC 6.3.2.17
   ATP + Formate + 5,6,7,8-Tetrahydrofolate → 10-Formyltetrahydrofolate + ADP + phosphate  (cytosol)
   Genes: ERR1204063.contigs.RAST.CDS.2855
   MetaNetX MNXR2319

9. Folylpolyglutamate Synthetase (10Fthf), EC 6.3.2.17
   10-Formyltetrahydrofolate + ATP + 4 L-glutamate → 10-formyltetrahydrofolate-[Glu](5) + ADP + 3 H2O + H+ + phosphate  (cytosol)
   Genes: (ERR1204063.contigs.RAST.CDS.2726 or ERR1204063.contigs.RAST.CDS.2890) and (ERR1204063.contigs.RAST.CDS.2726 or ERR1204063.contigs.RAST.CDS.2890)
   MetaNetX MNXR81305

10. Methenyltetrahydrofolate Cyclohydrolase, EC 3.5.4.9
   H2O + 5,10-Methenyltetrahydrofolate ⇌ 10-Formyltetrahydrofolate + H+  (cytosol)
   Genes: ERR1204063.contigs.RAST.CDS.2855 or (ERR1204063.contigs.RAST.CDS.1064 and ERR1204063.contigs.RAST.CDS.1064)
   Rhea 23703; KEGG R01655; MetaNetX MNXR101748

11. Formiminotetrahydrofolate Cyclodeaminase (Ec 4.3.1.4), EC 3.2.1.18
   5-Formiminotetrahydrofolate + 2 H+ ⇌ 5,10-Methenyltetrahydrofolate + Ammonium  (cytosol)
   Genes: ERR1204063.contigs.RAST.CDS.1063
   MetaNetX MNXR82885

12. Methylenetetrahydrofolate Dehydrogenase (NADP), EC 1.5.1.5
   5,10-Methylenetetrahydrofolate + NADP+ ⇌ 5,10-Methenyltetrahydrofolate + NADPH  (cytosol)
   Genes: ERR1204063.contigs.RAST.CDS.1064 and ERR1204063.contigs.RAST.CDS.1064
   Rhea 22815; KEGG R01220; MetaNetX MNXR101749

13. 5-Formethyltetrahydrofolate Cyclo-Ligase, EC 6.3.3.2
   5-formyltetrahydrofolate(2-) + ATP → ADP + 5,10-Methenyltetrahydrofolate + phosphate  (cytosol)
   Genes: ERR1204063.contigs.RAST.CDS.2224
   Rhea 10491; KEGG R02301; MetaNetX MNXR99668

14. 2-amino-4-hydroxy-6-hydroxymethyldihydropteridine diphosphokinase, EC 2.7.6.3
   2-Amino-4-hydroxy-6-hydroxymethyl-7,8-dihydropteridine + ATP → 2-Amino-4-hydroxy-6-hydroxymethyl-7,8-dihydropteridine diphosphate + AMP + H+  (cytosol)
   Genes: ERR1204063.contigs.RAST.CDS.2886
   MetaNetX MNXR55638

15. dihydropteroate synthase, EC 2.5.1.15
   2-Amino-4-hydroxy-6-hydroxymethyl-7,8-dihydropteridine diphosphate + 4-Aminobenzoate → Dihydropteroate + Diphosphate  (cytosol)
   Genes: ERR1204063.contigs.RAST.CDS.2887
   MetaNetX MNXR69004

16. methylenetetrahydrofolate reductase NADPH2, EC 1.5.1.20
   5-Methyltetrahydrofolate + NADP+ ⇌ 2 H+ + 5,10-Methylenetetrahydrofolate + NADPH  (cytosol)
   Genes: ERR1204063.contigs.RAST.CDS.2330
   MetaNetX MNXR3645

17. GTP 7, 8-8, 9-Dihydrolase, EC 3.5.4.16
   GTP + H2O → Formamidopyrimidine nucleoside triphosphate  (cytosol)
   Genes: ERR1204063.contigs.RAST.CDS.2889
   MetaNetX MNXR2834

18. Formamidopyrimidine Nucleoside Triphosphate 7, 8-8, 9-Dihydrolase, EC 3.5.4.16
   Formamidopyrimidine nucleoside triphosphate + H2O → 2,5-Diaminopyrimidine nucleoside triphosphate + Formate + H+  (cytosol)
   Genes: ERR1204063.contigs.RAST.CDS.2889
   MetaNetX MNXR85297

19. GTP 7, 8-8, 9-Dihydrolase, EC 3.5.4.16
   2,5-Diaminopyrimidine nucleoside triphosphate → 2,5-Diamino-6-(5-triphosphoryl-3,4-trihydroxy-2-oxopentyl)- amino-4-oxopyrimidine  (cytosol)
   Genes: ERR1204063.contigs.RAST.CDS.2889
   MetaNetX MNXR74388

20. 2-Amino-4-Hydroxy-6- (Erythro-1, 2, 3-Trihydroxypropyl) Dihydropteridine Triphosphate 7, 8-8, 9-Dihydrolase, EC 3.5.4.16
   7,8-dihydroneopterin 3-triphosphate(4-) + H2O → 2,5-Diamino-6-(5-triphosphoryl-3,4-trihydroxy-2-oxopentyl)- amino-4-oxopyrimidine  (cytosol)
   Genes: ERR1204063.contigs.RAST.CDS.2889
   MetaNetX MNXR74304

Genes: ERR1204063.contigs.RAST.CDS.2888, ERR1204063.contigs.RAST.CDS.1906, ERR1204063.contigs.RAST.CDS.551, ERR1204063.contigs.RAST.CDS.2890, ERR1204063.contigs.RAST.CDS.2726, ERR1204063.contigs.RAST.CDS.2887, ERR1204063.contigs.RAST.CDS.1063, ERR1204063.contigs.RAST.CDS.2224, ERR1204063.contigs.RAST.CDS.2855, ERR1204063.contigs.RAST.CDS.2886, ERR1204063.contigs.RAST.CDS.2330, ERR1204063.contigs.RAST.CDS.1064, ERR1204063.contigs.RAST.CDS.2889